Pathway: Folate transport and metabolism - Methanosarcina hadiensis
KEGG pathway mhab04981
Organism: Methanosarcina hadiensis (Prokaryotes > Archaea > Methanobacteriota > Methanosarcina)
Genes are placed on KEGG's reference pathway by orthology. The organism may not use every step.
Only part of this genome's gene assignments is listed here.
Class: Organismal Systems > Digestive system

Genes:
  glyA (RSJ42_11200): glycine hydroxymethyltransferase [K00600; EC 2.1.2.1]
